L-histidine biosynthesis in Aquimarina amphilecti

Class: Amino-acid biosynthesis. Proteins placed by automatic annotation (unreviewed entries).

Sub-pathway: L-histidine from 5-phospho-alpha-D-ribose 1-diphosphate
Step 1 of 9: ATP phosphoribosyltransferase (EC 2.4.2.17). Genes: hisG (SAMN04487910_0311, A0A1H7GG36)
  1-(5-phospho-beta-D-ribosyl)-ATP + diphosphate = 5-phospho-alpha-D-ribose 1-diphosphate + ATP [RHEA:18473]
Step 3 of 9: phosphoribosyl-AMP cyclohydrolase (EC 3.5.4.19); phosphoribosyl-ATP diphosphatase (EC 3.6.1.31). Genes: hisI (SAMN04487910_0320, A0A1H7GH73)
  1-(5-phospho-beta-D-ribosyl)-5'-AMP + H2O = 1-(5-phospho-beta-D-ribosyl)-5-[(5-phospho-beta-D-ribosylamino)methylideneamino]imidazole-4-carboxamide [RHEA:20049]
  1-(5-phospho-beta-D-ribosyl)-ATP + H2O = 1-(5-phospho-beta-D-ribosyl)-5'-AMP + diphosphate + H(+) [RHEA:22828]
Step 4 of 9: 1-(5-phosphoribosyl)-5-[(5-phosphoribosylamino)methylideneamino]imidazole-4-carboxamide isomerase (EC 5.3.1.16). Genes: hisA (SAMN04487910_0317, A0A1H7GEY2)
  1-(5-phospho-beta-D-ribosyl)-5-[(5-phospho-beta-D-ribosylamino)methylideneamino]imidazole-4-carboxamide = 5-[(5-phospho-1-deoxy-D-ribulos-1-ylimino)methylamino]-1-(5-phospho-beta-D-ribosyl)imidazole-4-carboxamide [RHEA:15469]
Step 5 of 9: imidazole glycerol-phosphate synthase (EC 4.3.2.10). Genes: hisF (SAMN04487910_0319, A0A1H7GH37)
  5-[(5-phospho-1-deoxy-D-ribulos-1-ylimino)methylamino]-1-(5-phospho-beta-D-ribosyl)imidazole-4-carboxamide + L-glutamine = D-erythro-1-(imidazol-4-yl)glycerol 3-phosphate + 5-amino-1-(5-phospho-beta-D-ribosyl)imidazole-4-carboxamide + L-glutamate + H(+) [RHEA:24793]
Step 5 of 9: imidazole glycerol-phosphate synthase (EC 4.3.2.10); glutaminase (EC 3.5.1.2). Genes: hisH (SAMN04487910_0316, A0A1H7G9K6)
  5-[(5-phospho-1-deoxy-D-ribulos-1-ylimino)methylamino]-1-(5-phospho-beta-D-ribosyl)imidazole-4-carboxamide + L-glutamine = D-erythro-1-(imidazol-4-yl)glycerol 3-phosphate + 5-amino-1-(5-phospho-beta-D-ribosyl)imidazole-4-carboxamide + L-glutamate + H(+) [RHEA:24793]
  L-glutamine + H2O = L-glutamate + NH4(+) [RHEA:15889]
Step 6 of 9: imidazoleglycerol-phosphate dehydratase (EC 4.2.1.19); histidinol-phosphatase (EC 3.1.3.15). Genes: hisB (SAMN04487910_0315, A0A1H7GA25)
  D-erythro-1-(imidazol-4-yl)glycerol 3-phosphate = 3-(imidazol-4-yl)-2-oxopropyl phosphate + H2O [RHEA:11040]
  L-histidinol phosphate + H2O = L-histidinol + phosphate [RHEA:14465]
Step 7 of 9: histidinol-phosphate transaminase (EC 2.6.1.9). Genes: hisC (SAMN04487910_0314, A0A1H7GBM5)
  L-histidinol phosphate + 2-oxoglutarate = 3-(imidazol-4-yl)-2-oxopropyl phosphate + L-glutamate [RHEA:23744]
Step 9 of 9: histidinol dehydrogenase (EC 1.1.1.23). Genes: hisD (SAMN04487910_0312, A0A1H7GG85)
  L-histidinol + 2 NAD(+) + H2O = L-histidine + 2 NADH + 3 H(+) [RHEA:20641]
